# Cldn7
Organism: Rattus norvegicus (translated from human by orthology)
Identifier: Q9Z1L1
Protein name: Claudin-7

Regulation collected from pathway and interaction resources:
A0A0G2JSJ1 activates Cldn7 [HINT, Lit-BM-17, SIGNOR; PMID 20651236, 33961781, 31177095]
Cd44 acts on Cldn7 [Cellinker; PMID 17579117, 23230278]
A0A0G2K8M3 acts on Cldn7 [Cellinker, Wang; PMID 10601346]
Cldn19 (Claudin-19) acts on Cldn7 [CellCall, Cellinker, Wang; PMID 28605828]
Epcam acts on Cldn7 [Cellinker, HPRD; PMID 16054130]
Sox9 (Transcription factor SOX-9) acts on Cldn7 [SPIKE; PMID 18519685]
Twist1 acts on Cldn7 [SPIKE; PMID 16322226]
Signalling regulators without a cited paper, each activates Cldn7: Fbxo8 [Wang]
Signalling regulators without a cited paper, each acts on Cldn7: Prkca [PhosphoSite, iPTMnet]
A6K4S7 induces transcription of Cldn7 [NTNU.Curated; PMID 23752226]
Ctbp1 represses transcription of Cldn7 [SIGNOR, TRRUST; PMID 19277896]
Elf3 (ETS-related transcription factor Elf-3) induces transcription of Cldn7 [ARACNe-GTEx, ExTRI, GEREDB, TRRUST, DoRothEA confidence D; PMID 17060315]
Hdac1 (Histone deacetylase 1) inhibits (majority of sources) or activates Cldn7 [SIGNOR, TRRUST; PMID 19277896]
Runx3 induces transcription of Cldn7 [TRRUST, DoRothEA confidence D; PMID 19706291]
Sox9 (Transcription factor SOX-9) represses transcription of Cldn7 [ARACNe-GTEx, ExTRI, NTNU.Curated, TFe, DoRothEA confidence A; PMID 18519685]
Tcf7l2 represses transcription of Cldn7 [NTNU.Curated; PMID 18519685]
Transcription factors without a cited paper, each regulates transcription of Cldn7: Twist1 [TFe, DoRothEA confidence A]
Phosphorylation at Ser204 by Prkca [PhosphoSite]
Binding partners, no direction known: Rhoxf9 [HPRD, SPIKE; PMID 16189514]; Rhoxf9l1 [HPRD, SPIKE; PMID 16189514]